Gut microbiome atlas model msp_0291: Biotin metabolism
Organism: unclassified Ruminococcaceae (metagenomic species pangenome msp_0291)
3 reactions.
The model file names no subsystems; reactions are grouped by the subsystem or pathway that their identifiers have in BiGG, VMH, KEGG or MetaCyc, so a group may be only a fragment of its pathway.

reaction | equation | compartment | EC | gene rule | PMID
Biotin:CoA ligase (AMP-forming) | PPi + Biotinyl-5-AMP => ATP + H+ + BIOT | cytosol | 6.2.1.11, 6.3.4.9, 6.3.4.10, 6.3.4.11, 6.3.4.15 | - | -
6-Carboxyhexanoyl-CoA:L-alanine C-carboxyhexanoyltransferase | L-Alanine + H+ + Pimeloyl-CoA => CoA + CO2 + 8-Amino-7-oxononanoate | cytosol | 2.3.1.47 | - | -
Biotinyl-5'-AMP:apo-[carboxylase] ligase (AMP-forming) | Biotinyl-5-AMP + Apo-[carboxylase] => AMP + Holo-[carboxylase] | cytosol | 6.3.4.9, 6.3.4.10, 6.3.4.11, 6.3.4.15 | - | -